Pathway: Glycosaminoglycan biosynthesis - keratan sulfate - Lingula anatina
KEGG pathway lak00533
Organism: Lingula anatina (Eukaryotes > Animals > other Protostomes > Brachiopoda)
Projected from a reference pathway through KEGG orthologs, so not all of it need apply to this organism.
Class: Metabolism > Glycan biosynthesis and metabolism

Genes:
  106156327: alpha-(1,6)-fucosyltransferase-like [K00717; EC 2.4.1.68]
  106163886: alpha-(1,6)-fucosyltransferase isoform X1 [K00717; EC 2.4.1.68]
  106181991: alpha-(1,6)-fucosyltransferase [K00717; EC 2.4.1.68]
  106153491: beta-1,4-N-acetylgalactosaminyltransferase bre-4 isoform X1 [K07967; EC 2.4.1.22, 2.4.1.90, 2.4.1.38, 2.4.1.-]
  106159675: beta-1,4-galactosyltransferase 4 [K07967; EC 2.4.1.22, 2.4.1.90, 2.4.1.38, 2.4.1.-]
  106164999: beta-1,4-galactosyltransferase 2-like isoform X1 [K07967; EC 2.4.1.22, 2.4.1.90, 2.4.1.38, 2.4.1.-]
  106177178: beta-1,4-galactosyltransferase 4 [K07967; EC 2.4.1.22, 2.4.1.90, 2.4.1.38, 2.4.1.-]
  106153296: carbohydrate sulfotransferase 1-like [K01022; EC 2.8.2.21]
  106153297: carbohydrate sulfotransferase 1 [K01022; EC 2.8.2.21]
  106173748: carbohydrate sulfotransferase 1 [K01022; EC 2.8.2.21]
  106179833: carbohydrate sulfotransferase 1-like [K01022; EC 2.8.2.21]
  106180902: carbohydrate sulfotransferase 1-like [K01022; EC 2.8.2.21]
  106181961: carbohydrate sulfotransferase 1 [K01022; EC 2.8.2.21]
  112041415: carbohydrate sulfotransferase 1-like [K01022; EC 2.8.2.21]
